A KEGG organism pathway
Organism: Lepeophtheirus salmonis (salmon louse) (Eukaryotes > Animals > other Arthropods > Crustaceans)
Genes are placed on KEGG's reference pathway by orthology. The organism may not use every step.

## Reaction sequence 1
1) Palmitoyl-CoA => trans-Hexadec-2-enoyl-CoA. Palmitoyl-CoA + FAD <=> trans-Hexadec-2-enoyl-CoA + FADH2 (R01279, EC 1.3.3.6, 1.3.8.8, 1.3.8.9). Catalysed by acyl-CoA oxidase: 121115285, 121127602; long-chain-acyl-CoA dehydrogenase: 121122406; very long chain acyl-CoA dehydrogenase: Acadvl (121122352), 121126155.
2) trans-Hexadec-2-enoyl-CoA <=> (S)-3-Hydroxyhexadecanoyl-CoA. (S)-3-Hydroxyhexadecanoyl-CoA <=> trans-Hexadec-2-enoyl-CoA + H2O (R04738, EC 4.2.1.17). Catalysed by enoyl-CoA hydratase: Echs1 (121130405); enoyl-CoA hydratase / long-chain 3-hydroxyacyl-CoA dehydrogenase: 121122786.
3) (S)-3-Hydroxyhexadecanoyl-CoA <=> 3-Oxopalmitoyl-CoA. (S)-3-Hydroxyhexadecanoyl-CoA + NAD+ <=> 3-Oxopalmitoyl-CoA + NADH + H+ (R04737, EC 1.1.1.211, 1.1.1.35). Catalysed by 3-hydroxyacyl-CoA dehydrogenase: 121130319; enoyl-CoA hydratase / long-chain 3-hydroxyacyl-CoA dehydrogenase: 121122786.
4) 3-Oxopalmitoyl-CoA <=> Tetradecanoyl-CoA + Acetyl-CoA. Tetradecanoyl-CoA + Acetyl-CoA <=> CoA + 3-Oxopalmitoyl-CoA (R03991, EC 2.3.1.16). Catalysed by acetyl-CoA acyltransferase 2: yip2 (121128946); acetyl-CoA acyltransferase: Mtpbeta (121130173).
5) Tetradecanoyl-CoA => trans-Tetradec-2-enoyl-CoA. Tetradecanoyl-CoA + FAD <=> trans-Tetradec-2-enoyl-CoA + FADH2 (R03990, EC 1.3.3.6, 1.3.8.8, 1.3.8.9). Catalysed by acyl-CoA oxidase: 121115285, 121127602; long-chain-acyl-CoA dehydrogenase: 121122406; very long chain acyl-CoA dehydrogenase: Acadvl, 121126155.
6) trans-Tetradec-2-enoyl-CoA <=> (S)-3-Hydroxytetradecanoyl-CoA. (S)-3-Hydroxytetradecanoyl-CoA <=> trans-Tetradec-2-enoyl-CoA + H2O (R04740, EC 4.2.1.17). Catalysed by enoyl-CoA hydratase: Echs1; enoyl-CoA hydratase / long-chain 3-hydroxyacyl-CoA dehydrogenase: 121122786.
7) (S)-3-Hydroxytetradecanoyl-CoA <=> 3-Oxotetradecanoyl-CoA. (S)-3-Hydroxytetradecanoyl-CoA + NAD+ <=> 3-Oxotetradecanoyl-CoA + NADH (R04739, EC 1.1.1.211, 1.1.1.35). Catalysed by 3-hydroxyacyl-CoA dehydrogenase: 121130319; enoyl-CoA hydratase / long-chain 3-hydroxyacyl-CoA dehydrogenase: 121122786.
8) 3-Oxotetradecanoyl-CoA <=> Lauroyl-CoA + Acetyl-CoA. Lauroyl-CoA + Acetyl-CoA <=> CoA + 3-Oxotetradecanoyl-CoA (R03858, EC 2.3.1.16). Catalysed by acetyl-CoA acyltransferase 2: yip2; acetyl-CoA acyltransferase: Mtpbeta.
9) Lauroyl-CoA => 2-trans-Dodecenoyl-CoA. Lauroyl-CoA + FAD <=> 2-trans-Dodecenoyl-CoA + FADH2 (R03857, EC 1.3.3.6, 1.3.8.8). Catalysed by acyl-CoA oxidase: 121115285, 121127602; long-chain-acyl-CoA dehydrogenase: 121122406.
10) 2-trans-Dodecenoyl-CoA <=> (S)-3-Hydroxydodecanoyl-CoA. (S)-3-Hydroxydodecanoyl-CoA <=> 2-trans-Dodecenoyl-CoA + H2O (R04170, EC 4.2.1.17). Catalysed by enoyl-CoA hydratase: Echs1; enoyl-CoA hydratase / long-chain 3-hydroxyacyl-CoA dehydrogenase: 121122786.
11) (S)-3-Hydroxydodecanoyl-CoA <=> 3-Oxododecanoyl-CoA. (S)-3-Hydroxydodecanoyl-CoA + NAD+ <=> 3-Oxododecanoyl-CoA + NADH + H+ (R04741, EC 1.1.1.211, 1.1.1.35). Catalysed by 3-hydroxyacyl-CoA dehydrogenase: 121130319; enoyl-CoA hydratase / long-chain 3-hydroxyacyl-CoA dehydrogenase: 121122786.
12) 3-Oxododecanoyl-CoA <=> Decanoyl-CoA + Acetyl-CoA. Decanoyl-CoA + Acetyl-CoA <=> CoA + 3-Oxododecanoyl-CoA (R04742, EC 2.3.1.16). Catalysed by acetyl-CoA acyltransferase 2: yip2; acetyl-CoA acyltransferase: Mtpbeta.
13) Decanoyl-CoA => trans-Dec-2-enoyl-CoA. Decanoyl-CoA + FAD <=> trans-Dec-2-enoyl-CoA + FADH2 (R04754, EC 1.3.3.6, 1.3.8.8). Catalysed by acyl-CoA oxidase: 121115285, 121127602; long-chain-acyl-CoA dehydrogenase: 121122406.
14) trans-Dec-2-enoyl-CoA <=> (S)-Hydroxydecanoyl-CoA. (S)-Hydroxydecanoyl-CoA <=> trans-Dec-2-enoyl-CoA + H2O (R04744, EC 4.2.1.17). Catalysed by enoyl-CoA hydratase: Echs1; enoyl-CoA hydratase / long-chain 3-hydroxyacyl-CoA dehydrogenase: 121122786.
15) (S)-Hydroxydecanoyl-CoA <=> 3-Oxodecanoyl-CoA. (S)-Hydroxydecanoyl-CoA + NAD+ <=> 3-Oxodecanoyl-CoA + NADH + H+ (R04743, EC 1.1.1.211, 1.1.1.35). Catalysed by 3-hydroxyacyl-CoA dehydrogenase: 121130319; enoyl-CoA hydratase / long-chain 3-hydroxyacyl-CoA dehydrogenase: 121122786.
16) 3-Oxodecanoyl-CoA <=> Octanoyl-CoA + Acetyl-CoA. Octanoyl-CoA + Acetyl-CoA <=> CoA + 3-Oxodecanoyl-CoA (R03778, EC 2.3.1.16). Catalysed by acetyl-CoA acyltransferase 2: yip2; acetyl-CoA acyltransferase: Mtpbeta.
17) Octanoyl-CoA => trans-Oct-2-enoyl-CoA. Octanoyl-CoA + FAD <=> trans-Oct-2-enoyl-CoA + FADH2 (R03777, EC 1.3.3.6, 1.3.8.8). Catalysed by acyl-CoA oxidase: 121115285, 121127602; long-chain-acyl-CoA dehydrogenase: 121122406.
18) trans-Oct-2-enoyl-CoA <=> (S)-3-Hydroxyoctanoyl-CoA. (S)-3-Hydroxyoctanoyl-CoA <=> trans-Oct-2-enoyl-CoA + H2O (R04746, EC 4.2.1.17). Catalysed by enoyl-CoA hydratase: Echs1; enoyl-CoA hydratase / long-chain 3-hydroxyacyl-CoA dehydrogenase: 121122786.
19) (S)-3-Hydroxyoctanoyl-CoA <=> 3-Oxooctanoyl-CoA. (S)-3-Hydroxyoctanoyl-CoA + NAD+ <=> 3-Oxooctanoyl-CoA + NADH + H+ (R04745, EC 1.1.1.211, 1.1.1.35). Catalysed by 3-hydroxyacyl-CoA dehydrogenase: 121130319; enoyl-CoA hydratase / long-chain 3-hydroxyacyl-CoA dehydrogenase: 121122786.
20) 3-Oxooctanoyl-CoA <=> Hexanoyl-CoA + Acetyl-CoA. Hexanoyl-CoA + Acetyl-CoA <=> CoA + 3-Oxooctanoyl-CoA (R04747, EC 2.3.1.16). Catalysed by acetyl-CoA acyltransferase 2: yip2; acetyl-CoA acyltransferase: Mtpbeta.
21) Hexanoyl-CoA => trans-Hex-2-enoyl-CoA. Hexanoyl-CoA + FAD <=> trans-Hex-2-enoyl-CoA + FADH2 (R04751, EC 1.3.3.6, 1.3.8.1, 1.3.8.8). Catalysed by acyl-CoA oxidase: 121115285, 121127602; butyryl-CoA dehydrogenase: Arc42 (121115131); long-chain-acyl-CoA dehydrogenase: 121122406.
22) trans-Hex-2-enoyl-CoA <=> (S)-Hydroxyhexanoyl-CoA. (S)-Hydroxyhexanoyl-CoA <=> trans-Hex-2-enoyl-CoA + H2O (R04749, EC 4.2.1.17). Catalysed by enoyl-CoA hydratase: Echs1; enoyl-CoA hydratase / long-chain 3-hydroxyacyl-CoA dehydrogenase: 121122786.
23) (S)-Hydroxyhexanoyl-CoA <=> 3-Oxohexanoyl-CoA. (S)-Hydroxyhexanoyl-CoA + NAD+ <=> 3-Oxohexanoyl-CoA + NADH + H+ (R04748, EC 1.1.1.211, 1.1.1.35). Catalysed by 3-hydroxyacyl-CoA dehydrogenase: 121130319; enoyl-CoA hydratase / long-chain 3-hydroxyacyl-CoA dehydrogenase: 121122786.
24) 3-Oxohexanoyl-CoA <=> Butanoyl-CoA + Acetyl-CoA. Acetyl-CoA + Butanoyl-CoA <=> CoA + 3-Oxohexanoyl-CoA (R01177, EC 2.3.1.16, 2.3.1.9). Catalysed by acetyl-CoA C-acetyltransferase: Acat2 (121123375), Acat1 (121127472); acetyl-CoA acyltransferase 2: yip2; acetyl-CoA acyltransferase: Mtpbeta.
25) Butanoyl-CoA => Crotonoyl-CoA. Butanoyl-CoA + FAD <=> FADH2 + Crotonoyl-CoA (R01175, EC 1.3.3.6, 1.3.8.1). Catalysed by acyl-CoA oxidase: 121115285, 121127602; butyryl-CoA dehydrogenase: Arc42.
26) Crotonoyl-CoA <=> (S)-3-Hydroxybutanoyl-CoA. (S)-3-Hydroxybutanoyl-CoA <=> Crotonoyl-CoA + H2O (R03026, EC 4.2.1.17). Catalysed by enoyl-CoA hydratase: Echs1; enoyl-CoA hydratase / long-chain 3-hydroxyacyl-CoA dehydrogenase: 121122786.
27) (S)-3-Hydroxybutanoyl-CoA <=> Acetoacetyl-CoA. (S)-3-Hydroxybutanoyl-CoA + NAD+ <=> Acetoacetyl-CoA + NADH + H+ (R01975, EC 1.1.1.35). Catalysed by 3-hydroxyacyl-CoA dehydrogenase: 121130319.
28) Acetoacetyl-CoA <=> Acetyl-CoA. 2 Acetyl-CoA <=> CoA + Acetoacetyl-CoA (R00238, EC 2.3.1.16, 2.3.1.9). Catalysed by acetyl-CoA C-acetyltransferase: Acat2, Acat1; acetyl-CoA acyltransferase 2: yip2; acetyl-CoA acyltransferase: Mtpbeta.

## Further reactions
  Hexadecanoic acid <=> Palmitoyl-CoA. ATP + Hexadecanoic acid + CoA <=> AMP + Palmitoyl-CoA + Diphosphate (R01280, EC 6.2.1.3). Catalysed by long-chain-fatty-acid---CoA ligase: 121118073, 121121400, 121121450, 121128943, 121130480, 121130530; long-chain-fatty-acid---CoA ligase: 121113544, bgm (121115039), 121117431, 121117880, 121121431.
  Glutaryl-CoA => Crotonoyl-CoA. Glutaryl-CoA + FAD <=> FADH2 + Crotonoyl-CoA + CO2 (R02487, EC 1.3.8.6). Catalysed by glutaryl-CoA dehydrogenase: 121129913.
  cis,cis-3,6-Dodecadienoyl-CoA <=> trans,cis-Lauro-2,6-dienoyl-CoA (R04756, EC 5.3.3.8). Catalysed by Delta3-Delta2-enoyl-CoA isomerase: 121119590; Delta3-Delta2-enoyl-CoA isomerase: 121114826.
  Aldehyde <=> Fatty acid. Aldehyde + NAD+ + H2O <=> Fatty acid + NADH + H+ (R00631, EC 1.2.1.3). Catalysed by aldehyde dehydrogenase (NAD+): 121118107, 121125822, 121125953, 121125955, Aldh (121128989); aldehyde dehydrogenase family 9 member A1: 121116498; aldehyde dehydrogenase family 7 member A1: Aldh7A1 (121127381).

This pathway is Fatty acid degradation - Lepeophtheirus salmonis (salmon louse).
KEGG pathway lsm00071
Class: Metabolism > Lipid metabolism

## Modules complete in this genome
  beta-Oxidation, acyl-CoA synthesis (M00086)
  beta-Oxidation (M00087)
